Pathway: Polycyclic aromatic hydrocarbon degradation - Streptomyces incarnatus
KEGG pathway sinn00624
Organism: Streptomyces incarnatus (Prokaryotes > Bacteria > Actinomycetota > Streptomyces)
Genes are placed on KEGG's reference pathway by orthology. The organism may not use every step.
Class: Metabolism > Xenobiotics biodegradation and metabolism

Reactions
- 4,5-Dihydroxyphthalate => 3,4-Dihydroxybenzoate. 4,5-Dihydroxyphthalate <=> 3,4-Dihydroxybenzoate + CO2 (R01635, EC 4.1.1.55). Catalysed by 4,5-dihydroxyphthalate decarboxylase: ABB07_38310.
- 3,4-Dihydroxybenzoate => 3-Carboxy-cis,cis-muconate. 3,4-Dihydroxybenzoate + Oxygen <=> 3-Carboxy-cis,cis-muconate (R01631, EC 1.13.11.3). Catalysed by protocatechuate 3,4-dioxygenase, alpha subunit: ABB07_05215; protocatechuate 3,4-dioxygenase, beta subunit: ABB07_05210.
- 4-Hydroxyphthalate => 3-Hydroxybenzoate. 4-Hydroxyphthalate <=> 3-Hydroxybenzoate + CO2 (R05375, EC 4.1.1.55). Catalysed by 4,5-dihydroxyphthalate decarboxylase: ABB07_38310.
